Galactosylcyclitol biosynthesis

Organism: Amborella trichopoda
Source: Plant Reactome R-ATR-1119341; GO: carbohydrate derivative biosynthetic process (GO:1901137)

Inferred computationally, by protein orthology, from the curated rice pathway; names of forms and residue numbers follow that pathway's proteins.

Parent pathway: Secondary metabolism

Steps (the source gives no order):

(1) D-ononitol+galactinol->D-galactosylononitol+myo-inositol
Reaction: D-ononitol + galactinol → D-galactosylononitol + myo-inositol
Location: cytosol
Where:
  galactinol = alpha-D-galactosyl-(1->3)-1D-myo-inositol

(2) D-pinitol+galactinol->galactopinitol A+myo-inositol
Reaction: D-pinitol + galactinol → galactopinitol A + myo-inositol
Location: cytosol
Catalysed by: galactosyltransferase family, hexosyltransferase activity (EC 2.4.1)
Where:
  galactosyltransferase family = any of LOC18442577, LOC18995730, LOC18427208

Members (3): LOC18427208, LOC18442577, LOC18995730